TRNA-queuosine biosynthesis in Cephaloticoccus capnophilus

Class: tRNA modification. Proteins placed by automatic annotation (unreviewed entries).

Member: tRNA-guanosine(34) preQ1 transglycosylase (EC 2.4.2.29). Genes: tgt (AXK12_04570, A0A139SNG5)
  7-aminomethyl-7-carbaguanine + guanosine(34) in tRNA = 7-aminomethyl-7-carbaguanosine(34) in tRNA + guanine [RHEA:24104]
Member: S-adenosylmethionine:tRNA ribosyltransferase-isomerase (EC 2.4.99.17). Genes: queA (AXK12_02295, A0A139SRD7)
  7-aminomethyl-7-carbaguanosine(34) in tRNA + S-adenosyl-L-methionine = epoxyqueuosine(34) in tRNA + adenine + L-methionine + 2 H(+) [RHEA:32155]
